D-glycero-D-manno-heptose 7-phosphate biosynthesis in Massilia timonae CCUG 45783

Class: Carbohydrate biosynthesis. Proteins placed by automatic annotation (unreviewed entries).

Sub-pathway: D-glycero-alpha-D-manno-heptose 7-phosphate and D-glycero-beta-D-manno-heptose 7-phosphate from sedoheptulose 7-phosphate
Step 1 of 1: D-sedoheptulose-7-phosphate isomerase (EC 5.3.1.28). Genes: gmhA (HMPREF9710_00886, K9DYI7)
  2 D-sedoheptulose 7-phosphate = D-glycero-alpha-D-manno-heptose 7-phosphate + D-glycero-beta-D-manno-heptose 7-phosphate [RHEA:27489]
